Amino acid metabolism > degradation > cysteine > sulfur dioxygenase
Arabidopsis thaliana, MapMan bin assignment (PLAZA 5.0)

Identifier: 4.2.6.2
Parent bin: Amino acid metabolism > degradation > cysteine

Genes assigned to this bin (1):
- GLY3 (glyoxalase II 3)
